Organism: [Clostridium] innocuum 2959. Proteins placed by automatic annotation (unreviewed entries).

Sub-pathway: chorismate from D-erythrose 4-phosphate and phosphoenolpyruvate
Step 3 of 7: 3-dehydroquinate dehydratase (EC 4.2.1.10). Genes: aroD (HMPREF1094_03345, N9WDT0), aroQ (HMPREF1094_00653, N9WL04)
  3-dehydroquinate = 3-dehydroshikimate + H2O [RHEA:21096]
Step 4 of 7: shikimate dehydrogenase (NADP(+)) (EC 1.1.1.25); quinate/shikimate dehydrogenase [NAD(P)(+)] (EC 1.1.1.282); quinate/shikimate dehydrogenase (NAD(+)) (EC 1.1.1.24). Genes: aroE (HMPREF1094_03340, N9WDS4)
  shikimate + NADP(+) = 3-dehydroshikimate + NADPH + H(+) [RHEA:17737]
  L-quinate + NAD(+) = 3-dehydroquinate + NADH + H(+) [RHEA:22364]
  shikimate + NAD(+) = 3-dehydroshikimate + NADH + H(+) [RHEA:17741]
Step 5 of 7: shikimate kinase (EC 2.7.1.71). Genes: aroK (HMPREF1094_03337, N9V5H0)
  shikimate + ATP = 3-phosphoshikimate + ADP + H(+) [RHEA:13121]
Step 6 of 7: 3-phosphoshikimate 1-carboxyvinyltransferase (EC 2.5.1.19). Genes: aroA (HMPREF1094_01036, N9VD88)
  3-phosphoshikimate + phosphoenolpyruvate = 5-O-(1-carboxyvinyl)-3-phosphoshikimate + phosphate [RHEA:21256]
Step 7 of 7: chorismate synthase (EC 4.2.3.5). Genes: aroC (HMPREF1094_01038, N9WM28)
  5-O-(1-carboxyvinyl)-3-phosphoshikimate = chorismate + phosphate [RHEA:21020]

Pathway: chorismate biosynthesis (metabolic intermediate biosynthesis) in [Clostridium] innocuum 2959.
